Triacylglycerol biosynthesis in Aspergillus steynii IBT 23096

Class: Glycerolipid metabolism. Proteins placed by automatic annotation (unreviewed entries).

Member: diacylglycerol O-acyltransferase (EC 2.3.1.20). Genes: P170DRAFT_373215 (A0A2I2GN57)
  an acyl-CoA + a 1,2-diacyl-sn-glycerol = a triacyl-sn-glycerol + CoA [RHEA:10868]
